Organism: Lactuca sativa
Source: MapMan bin assignment (PLAZA 5.0)

Genes assigned to this bin (3):
- Lsat_1_v5_gn_5_108740
- Lsat_1_v5_gn_9_115140
- Lsat_1_v5_gn_9_116761

MapMan bin: Coenzyme metabolism > FMN/FAD biosynthesis > bifunctional GTP cyclohydrolase II (RibA) and DHBP synthase (RibB)
Identifier: 7.10.3
Parent bin: Coenzyme metabolism > FMN/FAD biosynthesis
